A KEGG organism pathway
Organism: Simplicispira suum (Prokaryotes > Bacteria > Betaproteobacteria > Simplicispira)
Derived from the reference map by orthology, which does not show that the pathway is active here.

Genes:
- mfd (C6571_00695): transcription-repair coupling factor [K03723; EC 5.6.2.4]
- uvrA (C6571_07675): excinuclease ABC subunit
- C6571_10450: excinuclease ABC subunit
- C6571_17390: excinuclease ABC subunit
- C6571_00530: excinuclease ABC subunit UvrC [K03703]
- C6571_03130: DNA helicase II [K03657; EC 5.6.2.4]
- C6571_14570: ATP-dependent helicase [K03657; EC 5.6.2.4]
- C6571_03085: DNA polymerase I [K02335; EC 2.7.7.7]
- ligA (C6571_16065): DNA ligase [K01972; EC 6.5.1.2]

Name of this pathway: Nucleotide excision repair - Simplicispira suum
KEGG pathway simp03420
Class: Genetic Information Processing > Replication and repair

Nucleotide excision repair (NER) is a mechanism to recognize and repair bulky DNA damage caused by compounds, environmental carcinogens, and exposure to UV-light. In humans hereditary defects in the NER pathway are linked to at least three diseases: xeroderma pigmentosum (XP), Cockayne syndrome (CS), and trichothiodystrophy (TTD). The repair of damaged DNA involves at least 30 polypeptides within two different sub-pathways of NER known as transcription-coupled repair (TCR-NER) and global genome repair (GGR-NER). TCR refers to the expedited repair of lesions located in the actively transcribed strand of genes by RNA polymerase II (RNAP II). In GGR-NER the first step of damage recognition involves XPC-hHR23B complex together with XPE complex (in prokaryotes, uvrAB complex). The following steps of GGR-NER and TCR-NER are similar.
